One subsystem of AGORA2 Lachnospiraceae nov ERR2221212, a genome-scale metabolic model of Lachnospiraceae nov ERR2221212, version 2.01: 14 reactions and 10 genes.
Reactions are grouped by the subsystem they have in other AGORA2 strains.

1. 1-deoxy-D-xylulose 5-phosphate synthase, EC 4.1.3.37
   Glyceraldehyde 3-phosphate + H+ + Pyruvate -> CO2 + 1-deoxy-D-xylulose 5-phosphate  (cytoplasm)
   Genes: ERR2221212.contigs.RAST.CDS.4376
   MetaNetX MNXR55306

2. 1-deoxy-D-xylulose reductoisomerase, reversible, EC 1.1.1.267
   1-deoxy-D-xylulose 5-phosphate + H+ + NADPH <-> 2-C-methyl-D-erythritol 4-phosphate + NADP+  (cytoplasm)
   Genes: ERR2221212.contigs.RAST.CDS.5788
   MetaNetX MNXR1818

3. 2-C-methyl-D-erythritol 4-phosphate cytidylyltransferase, EC 2.7.7.60
   2-C-methyl-D-erythritol 4-phosphate + CTP + H+ -> 4-(cytidine 5-diphospho)-2-C-methyl-D-erythritol + Diphosphate  (cytoplasm)
   Genes: ERR2221212.contigs.RAST.CDS.5426 or ERR2221212.contigs.RAST.CDS.2479
   MetaNetX MNXR69431

4. 4-(cytidine 5-diphospho)-2-C-methyl-D-erythritol kinase, EC 2.7.1.148
   4-(cytidine 5-diphospho)-2-C-methyl-D-erythritol + ATP -> 2-phospho-4-(cytidine 5-diphospho)-2-C-methyl-D-erythritol + ADP + H+  (cytoplasm)
   Genes: ERR2221212.contigs.RAST.CDS.1268
   MetaNetX MNXR1102

5. 2-C-methyl-D-erythritol 2,4-cyclodiphosphate synthase, EC 4.6.1.12
   2-phospho-4-(cytidine 5-diphospho)-2-C-methyl-D-erythritol -> 2-C-methyl-D-erythritol 2,4-cyclodiphosphate + CMP  (cytoplasm)
   Genes: ERR2221212.contigs.RAST.CDS.7346
   MetaNetX MNXR3474

6. 2C-methyl-D-erythritol 2,4 cyclodiphosphate dehydratase, EC 1.17.7.1
   2-C-methyl-D-erythritol 2,4-cyclodiphosphate + NADH -> 1-hydroxy-2-methyl-2-(E)-butenyl 4-diphosphate + H2O + NAD+  (cytoplasm)
   Genes: ERR2221212.contigs.RAST.CDS.5786
   MetaNetX MNXR55700

7. 1-hydroxy-2-methyl-2-(E)-butenyl 4-diphosphate reductase (dmpp), EC 1.17.1.2
   1-hydroxy-2-methyl-2-(E)-butenyl 4-diphosphate + H+ + NADH -> Dimethylallyl diphosphate + H2O + NAD+  (cytoplasm)
   Genes: ERR2221212.contigs.RAST.CDS.2392
   MetaNetX MNXR68731

8. 4-hydroxy-3-methylbut-2-enyl diphosphate reductase (NADP), reversible, EC 1.17.1.2
   1-hydroxy-2-methyl-2-(E)-butenyl 4-diphosphate + H+ + NADPH <-> Dimethylallyl diphosphate + H2O + NADP+  (cytoplasm)
   Genes: ERR2221212.contigs.RAST.CDS.2392
   MetaNetX MNXR71767

9. 1-hydroxy-2-methyl-2-(E)-butenyl 4-diphosphate reductase (ipdp), EC 1.17.1.2
   1-hydroxy-2-methyl-2-(E)-butenyl 4-diphosphate + H+ + NADH -> H2O + Isopentenyl diphosphate + NAD+  (cytoplasm)
   Genes: ERR2221212.contigs.RAST.CDS.2392
   MetaNetX MNXR55660

10. geranylgeranyltranstransferase, EC 2.5.1.81
   2-trans,6-trans,10-trans-geranylgeranyl diphosphate(3-) + Isopentenyl diphosphate -> all-trans-Pentaprenyl diphosphate + Diphosphate  (cytoplasm)
   Genes: ERR2221212.contigs.RAST.CDS.591 or ERR2221212.contigs.RAST.CDS.7183
   MetaNetX MNXR71442

11. trans-pentaprenyltranstransferase, EC 2.5.1.90
   Isopentenyl diphosphate + all-trans-Pentaprenyl diphosphate -> all-trans-Hexaprenyl diphosphate + Diphosphate  (cytoplasm)
   Genes: ERR2221212.contigs.RAST.CDS.591 or ERR2221212.contigs.RAST.CDS.7183
   MetaNetX MNXR74519

12. trans-hexaprenyltranstransferase, EC 2.5.1.30
   all-trans-Hexaprenyl diphosphate + Isopentenyl diphosphate -> all-trans-Heptaprenyl diphosphate + Diphosphate  (cytoplasm)
   Genes: (ERR2221212.contigs.RAST.CDS.591 or ERR2221212.contigs.RAST.CDS.7183) and unknown gene
   MetaNetX MNXR69238

13. all-trans-Heptaprenyltransferase, EC 2.5.1.90
   all-trans-Heptaprenyl diphosphate + Isopentenyl diphosphate -> all-trans-Octaprenyl diphosphate + Diphosphate  (cytoplasm)
   MetaNetX MNXR74518

14. isopentenyl-diphosphateNAD(P)+ oxidoreductase, EC 1.17.1.2
   1-hydroxy-2-methyl-2-(E)-butenyl 4-diphosphate + H+ + NADPH -> H2O + Isopentenyl diphosphate + NADP+  (cytoplasm)
   Genes: ERR2221212.contigs.RAST.CDS.2392
   MetaNetX MNXR57060

Genes: ERR2221212.contigs.RAST.CDS.1268, ERR2221212.contigs.RAST.CDS.2392, ERR2221212.contigs.RAST.CDS.5788, ERR2221212.contigs.RAST.CDS.4376, ERR2221212.contigs.RAST.CDS.591, ERR2221212.contigs.RAST.CDS.7183, ERR2221212.contigs.RAST.CDS.5786, ERR2221212.contigs.RAST.CDS.7346, ERR2221212.contigs.RAST.CDS.5426, ERR2221212.contigs.RAST.CDS.2479

Subsystem: Terpenoid backbone biosynthesis